Glycogen biosynthesis in Oesophagostomum dentatum

Class: Glycan biosynthesis. Proteins placed by automatic annotation (unreviewed entries).

Member: glycogen(starch) synthase (EC 2.4.1.11). Genes: OESDEN_24600 (A0A0B1RSY1), OESDEN_23702 (A0A0B1RUD5), OESDEN_18617 (A0A0B1SET7), OESDEN_07993 (A0A0B1T3N1), OESDEN_07242 (A0A0B1T6I4)
  [(1->4)-alpha-D-glucosyl](n) + UDP-alpha-D-glucose = [(1->4)-alpha-D-glucosyl](n+1) + UDP + H(+) [RHEA:18549]
Member: UTP--glucose-1-phosphate uridylyltransferase (EC 2.7.7.9). Genes: OESDEN_21634 (A0A0B1S086), OESDEN_19669 (A0A0B1S5R1), OESDEN_14165 (A0A0B1SME4), OESDEN_15556 (A0A0B1SMI5), OESDEN_04500 (A0A0B1TIB3)
  alpha-D-glucose 1-phosphate + UTP + H(+) = UDP-alpha-D-glucose + diphosphate [RHEA:19889]
